IMP biosynthesis via de novo pathway in Psychromicrobium silvestre

Class: Purine metabolism. Proteins placed by automatic annotation (unreviewed entries).

Sub-pathway: IMP from 5-formamido-1-(5-phospho-D-ribosyl)imidazole-4-carboxamide
Step 1 of 1: IMP cyclohydrolase (EC 3.5.4.10); phosphoribosylaminoimidazolecarboxamide formyltransferase (EC 2.1.2.3). Genes: purH (FHU41_002681, A0A7Y9LVP1)
  IMP + H2O = 5-formamido-1-(5-phospho-D-ribosyl)imidazole-4-carboxamide [RHEA:18445]
  (6R)-10-formyltetrahydrofolate + 5-amino-1-(5-phospho-beta-D-ribosyl)imidazole-4-carboxamide = 5-formamido-1-(5-phospho-D-ribosyl)imidazole-4-carboxamide + (6S)-5,6,7,8-tetrahydrofolate [RHEA:22192]

Sub-pathway: N(1)-(5-phospho-D-ribosyl)glycinamide from 5-phospho-alpha-D-ribose 1-diphosphate
Step 1 of 2: amidophosphoribosyltransferase (EC 2.4.2.14). Genes: purF (FHU41_001883, A0A7Y9LU25)
  5-phospho-beta-D-ribosylamine + L-glutamate + diphosphate = 5-phospho-alpha-D-ribose 1-diphosphate + L-glutamine + H2O [RHEA:14905]
Step 2 of 2: phosphoribosylamine--glycine ligase (EC 6.3.4.13). Genes: purD (FHU41_001878, A0A7Y9S6T8)
  5-phospho-beta-D-ribosylamine + glycine + ATP = N(1)-(5-phospho-beta-D-ribosyl)glycinamide + ADP + phosphate + H(+) [RHEA:17453]

Sub-pathway: N(2)-formyl-N(1)-(5-phospho-D-ribosyl)glycinamide from N(1)-(5-phospho-D-ribosyl)glycinamide (10-formyl THF route)
Step 1 of 1: phosphoribosylglycinamide formyltransferase 1 (EC 2.1.2.2). Genes: purN (FHU41_002664, A0A7Y9LVJ7)
  N(1)-(5-phospho-beta-D-ribosyl)glycinamide + (6R)-10-formyltetrahydrofolate = N(2)-formyl-N(1)-(5-phospho-beta-D-ribosyl)glycinamide + (6S)-5,6,7,8-tetrahydrofolate + H(+) [RHEA:15053]

Sub-pathway: 5-amino-1-(5-phospho-D-ribosyl)imidazole from N(2)-formyl-N(1)-(5-phospho-D-ribosyl)glycinamide
Step 1 of 2: phosphoribosylformylglycinamidine synthase (EC 6.3.5.3). Genes: purS (FHU41_002443, A0A7Y9LV58), purL (FHU41_002441, A0A7Y9LV87)
  N(2)-formyl-N(1)-(5-phospho-beta-D-ribosyl)glycinamide + L-glutamine + ATP + H2O = 2-formamido-N(1)-(5-O-phospho-beta-D-ribosyl)acetamidine + L-glutamate + ADP + phosphate + H(+) [RHEA:17129]
Step 1 of 2: phosphoribosylformylglycinamidine synthase (EC 6.3.5.3); glutaminase (EC 3.5.1.2). Genes: purQ (FHU41_002442, A0A7Y9LV51)
  N(2)-formyl-N(1)-(5-phospho-beta-D-ribosyl)glycinamide + L-glutamine + ATP + H2O = 2-formamido-N(1)-(5-O-phospho-beta-D-ribosyl)acetamidine + L-glutamate + ADP + phosphate + H(+) [RHEA:17129]
  L-glutamine + H2O = L-glutamate + NH4(+) [RHEA:15889]
Step 2 of 2: phosphoribosylformylglycinamidine cyclo-ligase (EC 6.3.3.1). Genes: purM (FHU41_001884, A0A7Y9LU34)
  2-formamido-N(1)-(5-O-phospho-beta-D-ribosyl)acetamidine + ATP = 5-amino-1-(5-phospho-beta-D-ribosyl)imidazole + ADP + phosphate + H(+) [RHEA:23032]

Sub-pathway: 5-amino-1-(5-phospho-D-ribosyl)imidazole-4-carboxylate from 5-amino-1-(5-phospho-D-ribosyl)imidazole (N5-CAIR route)
Step 1 of 2: 5-(carboxyamino)imidazole ribonucleotide synthase (EC 6.3.4.18). Genes: purK (FHU41_002794, A0A7Y9S852)
  5-amino-1-(5-phospho-beta-D-ribosyl)imidazole + hydrogencarbonate + ATP = 5-carboxyamino-1-(5-phospho-D-ribosyl)imidazole + ADP + phosphate + 2 H(+) [RHEA:19317]
Step 2 of 2: 5-(carboxyamino)imidazole ribonucleotide mutase (EC 5.4.99.18). Genes: purE (FHU41_002793, A0A7Y9S844)
  5-carboxyamino-1-(5-phospho-D-ribosyl)imidazole + H(+) = 5-amino-1-(5-phospho-D-ribosyl)imidazole-4-carboxylate [RHEA:13193]

Sub-pathway: 5-amino-1-(5-phospho-D-ribosyl)imidazole-4-carboxamide from 5-amino-1-(5-phospho-D-ribosyl)imidazole-4-carboxylate
Step 1 of 2: phosphoribosylaminoimidazolesuccinocarboxamide synthase (EC 6.3.2.6). Genes: purC (FHU41_001877, A0A7Y9LU39)
  5-amino-1-(5-phospho-D-ribosyl)imidazole-4-carboxylate + L-aspartate + ATP = (2S)-2-[5-amino-1-(5-phospho-beta-D-ribosyl)imidazole-4-carboxamido]succinate + ADP + phosphate + 2 H(+) [RHEA:22628]

Sub-pathway: formate from 10-formyl-5,6,7,8-tetrahydrofolate
Step 1 of 1: formyltetrahydrofolate deformylase (EC 3.5.1.10). Genes: purU (FHU41_002700, A0A7Y9LVT7), purU (FHU41_001370, A0A7Y9S5X6)
  (6R)-10-formyltetrahydrofolate + H2O = (6S)-5,6,7,8-tetrahydrofolate + formate + H(+) [RHEA:19833]
